Organism: Petunia axillaris
Source: MapMan bin assignment (PLAZA 5.0)

Scaffolding subunit TFB3 (1):
Peaxi162Scf00765g00313

Cyclin-dependent subunit (1):
Peaxi162Scf00074g02034

MapMan bin: DNA damage response > nucleotide excision repair (NER) > multi-functional TFIIh complex > CAK kinase module
Identifier: 14.6.3.1
Parent bin: DNA damage response > nucleotide excision repair (NER) > multi-functional TFIIh complex
Child terms with annotated genes: DNA damage response > nucleotide excision repair (NER) > multi-functional TFIIh complex > CAK kinase module > scaffolding subunit TFB3 (1); DNA damage response > nucleotide excision repair (NER) > multi-functional TFIIh complex > CAK kinase module > cyclin-dependent kinase subunit (1)
